Organism: Carboxydocella thermautotrophica 41, genome GCA_003054495.1 (Clostridia); 18 of 23 orthologous groups of one pathway present.

- AroGA, 3-deoxy-D-arabino-heptulosonate 7-phosphate (DAHP) synthase (COG2876; EC 2.5.1.54): CTH_1228 (AVX30819.1, 275 aa), CTH_1230 (AVX30821.1, 338 aa), CTH_2093 (AVX31658.1, 269 aa)
  D-erythrose 4-phosphate + phosphoenolpyruvate + H2O = 7-phospho-2-dehydro-3-deoxy-D-arabino-heptonate + phosphate
- AroB, 3-dehydroquinate synthetase (COG0337; EC 4.2.3.4): CTH_0234 (AVX29853.1, 363 aa)
  7-phospho-2-dehydro-3-deoxy-D-arabino-heptonate = 3-dehydroquinate + phosphate
- AroQ, 3-dehydroquinate dehydratase (COG0757; EC 4.2.1.10): CTH_0947 (AVX30547.1, 149 aa)
  3-dehydroquinate = 3-dehydroshikimate + H2O
- AroE, Shikimate 5-dehydrogenase (COG0169; EC 1.1.1.25): CTH_0218 (AVX29837.1, 280 aa)
  shikimate + NADP(+) = 3-dehydroshikimate + NADPH + H(+)
- AroK, Shikimate kinase (COG0703; EC 2.7.1.71): CTH_0233 (AVX29852.1, 186 aa)
  shikimate + ATP = 3-phosphoshikimate + ADP + H(+)
- AroA, 5-enolpyruvylshikimate-3-phosphate synthase (COG0128; EC 2.5.1.19): CTH_1232 (AVX30823.1, 434 aa)
  3-phosphoshikimate + phosphoenolpyruvate = 5-O-(1-carboxyvinyl)-3-phosphoshikimate + phosphate
- AroC, Chorismate synthase (COG0082; EC 4.2.3.5): CTH_0232 (AVX29851.1, 382 aa)
  5-O-(1-carboxyvinyl)-3-phosphoshikimate = chorismate + phosphate
- PheA, Chorismate mutase (COG1605; EC 5.4.99.5): CTH_1277 (AVX30867.1, 96 aa)
  chorismate = prephenate
- PheA2, Prephenate dehydratase (COG0077; EC 4.2.1.51): CTH_1276 (AVX30866.1, 286 aa)
  prephenate + H(+) = 3-phenylpyruvate + CO2 + H2O
- TyrA, Prephenate dehydrogenase (COG0287; EC 1.3.1.12): CTH_1231 (AVX30822.1, 286 aa)
  prephenate + NAD(+) = 3-(4-hydroxyphenyl)pyruvate + CO2 + NADH
- TrpE, Anthranilate/para-aminobenzoate synthases component I (COG0147): CTH_1220 (AVX30811.1, 460 aa), CTH_2734 (AVX32258.1, 512 aa)
- PabA, Anthranilate/para-aminobenzoate synthase component II (glutamine amidotransferase) (COG0512): CTH_1221 (AVX30812.1, 189 aa)
- TrpD, Anthranilate phosphoribosyltransferase glycosyltransferase domain (COG0547; EC 2.4.2.18): CTH_1222 (AVX30813.1, 340 aa)
  N-(5-phospho-beta-D-ribosyl)anthranilate + diphosphate = 5-phospho-alpha-D-ribose 1-diphosphate + anthranilate
- TrpF, Phosphoribosylanthranilate isomerase (COG0135; EC 5.3.1.24): CTH_1225 (AVX30816.1, 203 aa)
  N-(5-phospho-beta-D-ribosyl)anthranilate = 1-(2-carboxyphenylamino)-1-deoxy-D-ribulose 5-phosphate
- TrpC, Indole-3-glycerol phosphate synthase (COG0134; EC 4.1.1.48): CTH_1223 (AVX30814.1, 258 aa)
  1-(2-carboxyphenylamino)-1-deoxy-D-ribulose 5-phosphate + H(+) = (1S,2R)-1-C-(indol-3-yl)glycerol 3-phosphate + CO2 + H2O
- TrpA, Tryptophan synthase alpha chain (COG0159; EC 4.2.1.20): CTH_1227 (AVX30818.1, 257 aa)
  (1S,2R)-1-C-(indol-3-yl)glycerol 3-phosphate + L-serine = D-glyceraldehyde 3-phosphate + L-tryptophan + H2O
- TrpB, Tryptophan synthase beta chain (COG0133; EC 4.2.1.20): CTH_1226 (AVX30817.1, 396 aa)
  (1S,2R)-1-C-(indol-3-yl)glycerol 3-phosphate + L-serine = D-glyceraldehyde 3-phosphate + L-tryptophan + H2O
- TrpB2, Predicted alternative tryptophan synthase beta-subunit (paralog of TrpB) (COG1350; EC 4.2.1.20): CTH_1180 (AVX30777.1, 454 aa)
  (1S,2R)-1-C-(indol-3-yl)glycerol 3-phosphate + L-serine = D-glyceraldehyde 3-phosphate + L-tryptophan + H2O
Not found in this genome: AroG1 (COG0722), AroG2 (COG3200), AroD (COG0710), AroK2 (COG1685), AroH (COG4401)

Pathway or system: Aromatic amino acid biosynthesis.
